Phosphatidylglycerol biosynthesis in Paenilisteria weihenstephanensis

Class: Phospholipid metabolism. Proteins placed by automatic annotation (unreviewed entries).

Sub-pathway: phosphatidylglycerol from CDP-diacylglycerol
Step 1 of 2: CDP-diacylglycerol--glycerol-3-phosphate 1-phosphatidyltransferase (EC 2.7.8.5). Genes: UE46_08375 (A0A1S7FUD8)
  a CDP-1,2-diacyl-sn-glycerol + sn-glycerol 3-phosphate = a 1,2-diacyl-sn-glycero-3-phospho-(1'-sn-glycero-3'-phosphate) + CMP + H(+) [RHEA:12593]
